Protein biosynthesis > organelle machinery > mitochondrial ribosome > mitochondrial ribosome-associated proteins > regulatory protein (PNM1)
Triticum aestivum, MapMan bin assignment (PLAZA 5.0)

Identifier: 17.7.1.3.1
Parent bin: Protein biosynthesis > organelle machinery > mitochondrial ribosome > mitochondrial ribosome-associated proteins

Genes assigned to this bin (3):
- LOC123044271 (pentatricopeptide repeat-containing protein PNM1, mitochondrial)
- LOC123052151 (pentatricopeptide repeat-containing protein PNM1, mitochondrial)
- LOC123188009 (pentatricopeptide repeat-containing protein PNM1, mitochondrial)
